L-alanine degradation via transaminase pathway in Folsomia candida

Class: Amino-acid degradation. Proteins placed by automatic annotation (unreviewed entries).

Sub-pathway: pyruvate from L-alanine
Step 1 of 1: alanine transaminase (EC 2.6.1.2). Genes: Fcan01_21388 (A0A226DFE3), Fcan01_13063 (A0A226E3W1)
  L-alanine + 2-oxoglutarate = pyruvate + L-glutamate [RHEA:19453]
